Molybdopterin biosynthesis in Paramagnetospirillum magneticum AMB-1

Class: Cofactor biosynthesis. Proteins placed by automatic annotation (unreviewed entries).

Member: molybdopterin synthase (EC 2.8.1.12). Genes: amb3795 (Q2W0M6)
  2 [molybdopterin-synthase sulfur-carrier protein]-C-terminal-Gly-aminoethanethioate + cyclic pyranopterin phosphate + H2O = molybdopterin + 2 [molybdopterin-synthase sulfur-carrier protein]-C-terminal Gly-Gly + 2 H(+) [RHEA:26333]
Member: molybdopterin adenylyltransferase (EC 2.7.7.75). Genes: amb3918 (Q2W0A3)
  molybdopterin + ATP + H(+) = adenylyl-molybdopterin + diphosphate [RHEA:31331]
Member: molybdopterin molybdotransferase (EC 2.10.1.1). Genes: amb3797 (Q2W0M4), amb2865 (Q2W3A6)
  adenylyl-molybdopterin + molybdate = Mo-molybdopterin + AMP + H(+) [RHEA:35047]
Member: GTP 3',8-cyclase (EC 4.1.99.22). Genes: moaA (amb0153, Q2WB18)
  GTP + AH2 + S-adenosyl-L-methionine = (8S)-3',8-cyclo-7,8-dihydroguanosine 5'-triphosphate + 5'-deoxyadenosine + L-methionine + A + H(+) [RHEA:49576]
Member: cyclic pyranopterin monophosphate synthase (EC 4.6.1.17). Genes: moaC (amb2864, Q2W3A7)
  (8S)-3',8-cyclo-7,8-dihydroguanosine 5'-triphosphate = cyclic pyranopterin phosphate + diphosphate [RHEA:49580]
Other members. Genes: amb3796 (Q2W0M5)
